L-proline degradation into L-glutamate in Torulaspora globosa

Class: Amino-acid degradation. Proteins placed by automatic annotation (unreviewed entries).

Sub-pathway: L-glutamate from L-proline
Step 2 of 2: L-glutamate gamma-semialdehyde dehydrogenase (EC 1.2.1.88). Genes: HG536_0E03300 (A0A7G3ZIT3), HG537_0E03320 (A0A7H9HW44)
  L-glutamate 5-semialdehyde + NAD(+) + H2O = L-glutamate + NADH + 2 H(+) [RHEA:30235]
